Organism: Cucumis sativus
Source: PlantRegMap
Method: promoter scan with the factor's binding motif, no further support

Genes with the motif in their promoter (534):
Cucsa.193660, Cucsa.032890, Cucsa.367920, Cucsa.103840, Cucsa.308870, Cucsa.176710, Cucsa.363900, Cucsa.352120, Cucsa.341120, Cucsa.093780, Cucsa.375290, Cucsa.012840, Cucsa.109660, Cucsa.184050, Cucsa.185200, Cucsa.278760, Cucsa.179890, Cucsa.172960, Cucsa.091040, Cucsa.331950, Cucsa.031240.1, Cucsa.251490, Cucsa.250530, Cucsa.348880, Cucsa.343120,
Cucsa.078400, Cucsa.309410, Cucsa.202510, Cucsa.104550, Cucsa.245640, Cucsa.245890, Cucsa.085920, Cucsa.120140, Cucsa.027380, Cucsa.368460, Cucsa.285940, Cucsa.284620, Cucsa.217530, Cucsa.193070, Cucsa.083190, Cucsa.357600, Cucsa.101980, Cucsa.152050, Cucsa.282110, Cucsa.383430, Cucsa.228210, Cucsa.152920, Cucsa.369500, Cucsa.002960, Cucsa.394730,
Cucsa.045260, Cucsa.254810, Cucsa.104610, Cucsa.352950, Cucsa.180700, Cucsa.043550, Cucsa.387950, Cucsa.316090, Cucsa.301820, Cucsa.181210, Cucsa.212680, Cucsa.093420, Cucsa.207410, Cucsa.079370, Cucsa.273250, Cucsa.386000, Cucsa.069240, Cucsa.137700, Cucsa.077670, Cucsa.161760, Cucsa.280550, Cucsa.102260, Cucsa.260490, Cucsa.372790, Cucsa.283080,
Cucsa.368500, Cucsa.055990, Cucsa.053400, Cucsa.116630, Cucsa.253430, Cucsa.241650, Cucsa.169520, Cucsa.273910, Cucsa.271360, Cucsa.312670, Cucsa.340230, Cucsa.372050, Cucsa.239490, Cucsa.138750, Cucsa.041980, Cucsa.052630, Cucsa.034830, Cucsa.352670, Cucsa.109280, Cucsa.303160, Cucsa.011130, Cucsa.355960, Cucsa.147000, Cucsa.232340, Cucsa.139800,
Cucsa.195110, Cucsa.260480, Cucsa.096780, Cucsa.381800, Cucsa.157060, Cucsa.093770, Cucsa.100270, Cucsa.091140, Cucsa.308940, Cucsa.319380, Cucsa.101590, Cucsa.316890, Cucsa.387750, Cucsa.173210, Cucsa.245630, Cucsa.367210, Cucsa.272180, Cucsa.235580, Cucsa.124600, Cucsa.384850, Cucsa.106920, Cucsa.122990, Cucsa.238180, Cucsa.242720, Cucsa.395540,
Cucsa.062930, Cucsa.139310, Cucsa.240500, Cucsa.077440, Cucsa.337830, Cucsa.350950, Cucsa.136740, Cucsa.004700, Cucsa.118800, Cucsa.061540, Cucsa.099390, Cucsa.116550, Cucsa.165190, Cucsa.163210, Cucsa.257420, Cucsa.307260, Cucsa.285620, Cucsa.236970, Cucsa.048510, Cucsa.090980, Cucsa.047870, Cucsa.126000, Cucsa.112570, Cucsa.283060, Cucsa.136070,
Cucsa.382110, Cucsa.104620, Cucsa.004530, Cucsa.392390, Cucsa.239620, Cucsa.045740, Cucsa.109500.1, Cucsa.254280, Cucsa.058440, Cucsa.256900, Cucsa.191660, Cucsa.285260, Cucsa.108650, Cucsa.066360, Cucsa.392460, Cucsa.250350, Cucsa.176570, Cucsa.197210, Cucsa.155520, Cucsa.106100, Cucsa.333410, Cucsa.136250, Cucsa.098530, Cucsa.285060, Cucsa.129340,
Cucsa.052720, Cucsa.092220, Cucsa.184320, Cucsa.140570, Cucsa.012680, Cucsa.069280, Cucsa.202520, Cucsa.267230, Cucsa.176360, Cucsa.097000, Cucsa.239700, Cucsa.192490, Cucsa.181240, Cucsa.027590, Cucsa.326000, Cucsa.088670, Cucsa.094570, Cucsa.258370, Cucsa.201940, Cucsa.284760, Cucsa.176110, Cucsa.014020, Cucsa.045080, Cucsa.355850, Cucsa.388680,
Cucsa.352870, Cucsa.108550, Cucsa.236580, Cucsa.282760, Cucsa.177300, Cucsa.272140, Cucsa.011740, Cucsa.195180, Cucsa.377860, Cucsa.113720, Cucsa.029430, Cucsa.157340, Cucsa.079490, Cucsa.319700, Cucsa.363760, Cucsa.350920, Cucsa.328180, Cucsa.247040, Cucsa.185690, Cucsa.106020, Cucsa.286120, Cucsa.381960, Cucsa.047570, Cucsa.023750, Cucsa.142930,
Cucsa.097360, Cucsa.195660, Cucsa.032580, Cucsa.139460, Cucsa.275530, Cucsa.343180, Cucsa.349290, Cucsa.355580, Cucsa.090190, Cucsa.011600, Cucsa.397370, Cucsa.284480, Cucsa.116160, Cucsa.099200, Cucsa.394180, Cucsa.120210, Cucsa.357670, Cucsa.285340, Cucsa.383880, Cucsa.095060, Cucsa.000290, Cucsa.013890, Cucsa.380550, Cucsa.395680, Cucsa.134380,
Cucsa.045730, Cucsa.119310, Cucsa.321020, Cucsa.279480, Cucsa.043500, Cucsa.312480, Cucsa.213660, Cucsa.113140, Cucsa.124120, Cucsa.136020, Cucsa.319630, Cucsa.260360, Cucsa.104520, Cucsa.086650, Cucsa.004680, Cucsa.131990, Cucsa.342250, Cucsa.225470, Cucsa.220020, Cucsa.003850, Cucsa.385260, Cucsa.193420, Cucsa.365140, Cucsa.349340, Cucsa.103070,
Cucsa.363980, Cucsa.140250, Cucsa.158120, Cucsa.212650, Cucsa.343270, Cucsa.112480, Cucsa.048190, Cucsa.094990, Cucsa.228150, Cucsa.044130, Cucsa.106640, Cucsa.356680, Cucsa.089860, Cucsa.102870, Cucsa.219570, Cucsa.166140, Cucsa.283570, Cucsa.250110, Cucsa.117880, Cucsa.135710, Cucsa.241540, Cucsa.063640, Cucsa.398070, Cucsa.176330, Cucsa.232300,
Cucsa.273870, Cucsa.302380, Cucsa.045750, Cucsa.311160, Cucsa.349800, Cucsa.067240, Cucsa.300600, Cucsa.358610, Cucsa.065710, Cucsa.369490, Cucsa.011920, Cucsa.280800, Cucsa.253050, Cucsa.098270, Cucsa.388210, Cucsa.362640, Cucsa.168320, Cucsa.240980, Cucsa.121430, Cucsa.020770, Cucsa.180500, Cucsa.196900, Cucsa.021710, Cucsa.283390, Cucsa.368920,
Cucsa.102470, Cucsa.077690, Cucsa.119940, Cucsa.357490, Cucsa.184370, Cucsa.123270, Cucsa.363310, Cucsa.340560, Cucsa.392530, Cucsa.066440, Cucsa.238500, Cucsa.075290, Cucsa.308000, Cucsa.136470, Cucsa.379700, Cucsa.195220, Cucsa.175890, Cucsa.044270, Cucsa.245840, Cucsa.111110, Cucsa.338870, Cucsa.112120, Cucsa.103450, Cucsa.224050, Cucsa.323250,
Cucsa.121740, Cucsa.164610, Cucsa.040650, Cucsa.048730, Cucsa.166070, Cucsa.132970, Cucsa.010980, Cucsa.288500, Cucsa.059060, Cucsa.183320, Cucsa.077650, Cucsa.352730, Cucsa.002980, Cucsa.370530, Cucsa.198270, Cucsa.285300, Cucsa.300640, Cucsa.012970, Cucsa.279500, Cucsa.137710, Cucsa.300820, Cucsa.098310, Cucsa.048250, Cucsa.279230, Cucsa.040320,
Cucsa.074600, Cucsa.097880, Cucsa.158840, Cucsa.271430, Cucsa.123680, Cucsa.309050, Cucsa.194390, Cucsa.097750, Cucsa.090020, Cucsa.313600, Cucsa.136260, Cucsa.286650, Cucsa.029990, Cucsa.125330, Cucsa.054270, Cucsa.139320, Cucsa.041540, Cucsa.362260, Cucsa.362960, Cucsa.340740, Cucsa.256430, Cucsa.300740, Cucsa.081970, Cucsa.290260, Cucsa.043410,
Cucsa.176690, Cucsa.083650, Cucsa.244320, Cucsa.013880, Cucsa.101080, Cucsa.271050, Cucsa.007240, Cucsa.074610, Cucsa.044570, Cucsa.054680, Cucsa.378670, Cucsa.274790, Cucsa.084860, Cucsa.252120, Cucsa.116990, Cucsa.088250, Cucsa.240730, Cucsa.104660, Cucsa.254160, Cucsa.251820, Cucsa.377300, Cucsa.192360, Cucsa.327950, Cucsa.073340, Cucsa.306850,
Cucsa.156050, Cucsa.395030, Cucsa.091660, Cucsa.056090, Cucsa.043610, Cucsa.104500, Cucsa.151920, Cucsa.051130, Cucsa.116640, Cucsa.011850, Cucsa.132210, Cucsa.357590, Cucsa.065880, Cucsa.107960, Cucsa.316790, Cucsa.367050, Cucsa.047790, Cucsa.136640, Cucsa.322310, Cucsa.112810, Cucsa.245550, Cucsa.032770, Cucsa.209370, Cucsa.119350, Cucsa.283770,
Cucsa.014090, Cucsa.283650, Cucsa.116980, Cucsa.085890, Cucsa.242000, Cucsa.268950, Cucsa.361610, Cucsa.215300, Cucsa.144330, Cucsa.244280, Cucsa.257490, Cucsa.142170, Cucsa.158670, Cucsa.219020, Cucsa.158130, Cucsa.352410, Cucsa.124580, Cucsa.165740, Cucsa.009250, Cucsa.265610, Cucsa.285860, Cucsa.395040, Cucsa.109990, Cucsa.099820, Cucsa.109230,
Cucsa.161800, Cucsa.168340, Cucsa.098130, Cucsa.008280, Cucsa.197020, Cucsa.334690, Cucsa.352440, Cucsa.031690, Cucsa.372770, Cucsa.160690, Cucsa.002570, Cucsa.127390, Cucsa.363320, Cucsa.121560, Cucsa.245620, Cucsa.312570, Cucsa.146930, Cucsa.397160, Cucsa.213650, Cucsa.058600, Cucsa.356490, Cucsa.147760, Cucsa.179030, Cucsa.051120, Cucsa.271220,
Cucsa.272190, Cucsa.200200, Cucsa.162670, Cucsa.143790, Cucsa.385570, Cucsa.025170, Cucsa.154520, Cucsa.192300, Cucsa.178940, Cucsa.308200, Cucsa.255160, Cucsa.310340, Cucsa.057800, Cucsa.283880, Cucsa.119980, Cucsa.377930, Cucsa.138450, Cucsa.109950, Cucsa.273130, Cucsa.046240, Cucsa.271530, Cucsa.286550, Cucsa.255600, Cucsa.184560, Cucsa.100530,
Cucsa.066580, Cucsa.102830, Cucsa.252940, Cucsa.047150, Cucsa.167520, Cucsa.232070, Cucsa.152970, Cucsa.316100, Cucsa.239950

Regulon: Cucsa.047860 targets
